Pathway: Phenylalanine, tyrosine and tryptophan biosynthesis - Helicobacter mastomyrinus
KEGG pathway hmy00400
Organism: Helicobacter mastomyrinus (Prokaryotes > Bacteria > Campylobacterota > Helicobacter)
Projected from a reference pathway through KEGG orthologs, so not all of it need apply to this organism.
Only part of this genome's gene assignments is listed here.
Class: Metabolism > Amino acid metabolism

Shikimate pathway, phosphoenolpyruvate + erythrose-4P => chorismate (module M00022, complete in this genome)
(1) Phosphoenolpyruvate + D-Erythrose 4-phosphate => 2-Dehydro-3-deoxy-D-arabino-heptonate 7-phosphate. Reaction R01826.
(2) 2-Dehydro-3-deoxy-D-arabino-heptonate 7-phosphate => 3-Dehydroquinate. 2-Dehydro-3-deoxy-D-arabino-heptonate 7-phosphate <=> 3-Dehydroquinate + Orthophosphate (R03083, EC 4.2.3.4). Catalysed by 3-dehydroquinate synthase: aroB (V3I05_03585).
(3) 3-Dehydroquinate <=> 3-Dehydroshikimate. 3-Dehydroquinate <=> 3-Dehydroshikimate + H2O (R03084, EC 4.2.1.10). Catalysed by 3-dehydroquinate dehydratase II: aroQ (V3I05_06240).
(4) 3-Dehydroshikimate <=> Shikimate. Reaction R02413.
(5) Shikimate => Shikimate 3-phosphate. Reaction R02412.
(6) Shikimate 3-phosphate <=> 5-O-(1-Carboxyvinyl)-3-phosphoshikimate. Phosphoenolpyruvate + Shikimate 3-phosphate <=> Orthophosphate + 5-O-(1-Carboxyvinyl)-3-phosphoshikimate (R03460, EC 2.5.1.19). Catalysed by 3-phosphoshikimate 1-carboxyvinyltransferase: aroA (V3I05_02050).
(7) 5-O-(1-Carboxyvinyl)-3-phosphoshikimate => Chorismate. 5-O-(1-Carboxyvinyl)-3-phosphoshikimate <=> Chorismate + Orthophosphate (R01714, EC 4.2.3.5). Catalysed by chorismate synthase: aroC (V3I05_05955).

Further reactions
Indoleglycerol phosphate <=> L-Tryptophan. L-Serine + Indoleglycerol phosphate <=> L-Tryptophan + D-Glyceraldehyde 3-phosphate + H2O (R02722, EC 4.2.1.20). Catalysed by tryptophan synthase alpha chain: trpA (V3I05_01510).
Phenylpyruvate <=> L-Phenylalanine. L-Phenylalanine + 2-Oxoglutarate <=> Phenylpyruvate + L-Glutamate (R00694, EC 2.6.1.1, 2.6.1.9). Catalysed by aspartate aminotransferase: V3I05_02095; histidinol-phosphate aminotransferase: hisC (V3I05_08175).
3-(4-Hydroxyphenyl)pyruvate <=> L-Tyrosine. L-Tyrosine + 2-Oxoglutarate <=> 3-(4-Hydroxyphenyl)pyruvate + L-Glutamate (R00734, EC 2.6.1.1, 2.6.1.9). Catalysed by aspartate aminotransferase: V3I05_02095; histidinol-phosphate aminotransferase: hisC.
Indoleglycerol phosphate <=> Indole. Indoleglycerol phosphate <=> Indole + D-Glyceraldehyde 3-phosphate (R02340, EC 4.2.1.20). Catalysed by tryptophan synthase alpha chain: trpA.
Indole => L-Tryptophan. L-Serine + Indole <=> L-Tryptophan + H2O (R00674, EC 4.2.1.20). Catalysed by tryptophan synthase alpha chain: trpA.

Modules complete in this genome
Shikimate pathway, phosphoenolpyruvate + erythrose-4P => chorismate (M00022)
